Chloroalkane and chloroalkene degradation in unclassified Sutterellaceae (metagenomic species pangenome msp_0954)
Subsystem of Gut microbiome atlas model msp_0954, a genome-scale metabolic model of unclassified Sutterellaceae (metagenomic species pangenome msp_0954). It holds 3 reactions.
The model file names no subsystems; reactions are grouped by the subsystem or pathway that their identifiers have in BiGG, VMH, KEGG or MetaCyc, so a group may be only a fragment of its pathway.

- H2O + 3-Chloroallyl aldehyde → 3 H+ + trans-3-Chloroacrylic acid in the cytosol. rxn03552 (EC 1.2.1.3), no gene assigned.
- H2O + NAD + 2-Chloroethanal → NADH + 2 H+ + Chloroacetic acid in the cytosol. Chloroacetaldehyde:NAD+ oxidoreductase (EC 1.2.1.3), no gene assigned.
- H2O + cis-3-Chloroallyl aldehyde → 3 H+ + cis-3-Chloroacrylic acid in the cytosol. rxn06890 (EC 1.2.1.3), no gene assigned.